Methylglyoxal degradation in Haemonchus contortus

Class: Secondary metabolite metabolism. Proteins placed by automatic annotation (unreviewed entries).

Other members. Genes: A0A7I4XZA4
